# K4B930
Organism: Solanum lycopersicum

Receptors in cell-cell communication lists:
AGP-1c: listed by PlantPhoneDB; from orthologs
K4B273: listed by PlantPhoneDB; from orthologs
K4BKE1: listed by PlantPhoneDB; from orthologs
K4CF13: listed by PlantPhoneDB; from orthologs
K4CV22: listed by PlantPhoneDB; from orthologs